MapMan bin: Nutrient uptake > nitrogen assimilation > systemic nitrogen signalling > CEP-receptor kinase (CEPR)
Species: Oryza sativa Kitaake
Database: MapMan bin assignment (PLAZA 5.0)
Identifier: 25.1.1.2
Parent bin: Nutrient uptake > nitrogen assimilation > systemic nitrogen signalling

Genes assigned to this bin (3):
- OsKitaake01g420500
- OsKitaake12g222200
- OsKitaake11g083600
